RNA biosynthesis > RNA polymerase II-dependent transcription > transcription termination > R-loop removal > ribonuclease (RNH1)
Schrenkiella parvula, MapMan bin assignment (PLAZA 5.0)

Identifier: 15.3.6.2.2
Parent bin: RNA biosynthesis > RNA polymerase II-dependent transcription > transcription termination > R-loop removal

Genes assigned to this bin (2):
- Sp3g00650
- Sp1g21400
